Galactose metabolism in Caulochytrium protostelioides

Class: Carbohydrate metabolism. Proteins placed by automatic annotation (unreviewed entries).

Member: galactokinase (EC 2.7.1.6). Genes: CXG81DRAFT_15369 (A0A4V1IU02)
  alpha-D-galactose + ATP = alpha-D-galactose 1-phosphate + ADP + H(+) [RHEA:13553]
Member: UDP-glucose--hexose-1-phosphate uridylyltransferase (EC 2.7.7.12). Genes: CXG81DRAFT_5138 (A0A4V1IU79)
  alpha-D-galactose 1-phosphate + UDP-alpha-D-glucose = alpha-D-glucose 1-phosphate + UDP-alpha-D-galactose [RHEA:13989]
Member: UDP-glucose 4-epimerase (EC 5.1.3.2). Genes: CXG81DRAFT_28445 (A0A4P9WZ12)
  UDP-alpha-D-glucose = UDP-alpha-D-galactose [RHEA:22168]
